Gut microbiome atlas model msp_1890: Glyoxylate and dicarboxylate metabolism
Organism: unclassified Anaeroplasmataceae (metagenomic species pangenome msp_1890)
3 reactions.
The model file names no subsystems; reactions are grouped by the subsystem or pathway that their identifiers have in BiGG, VMH, KEGG or MetaCyc, so a group may be only a fragment of its pathway.

- 2 H2O2 => 2 H2O + O2 in the cytosol. hydrogen-peroxide:hydrogen-peroxide oxidoreductase (EC 1.11.1.6), no gene assigned.
- NAD + Formate => NADH + CO2 in the cytosol. Formate:NAD+ oxidoreductase (EC 1.2.1.2), no gene assigned.
- H2O + 2-Phosphoglycolate => Phosphate + H+ + Glycolate in the cytosol. 2-Phosphoglycolate phosphohydrolase (EC 3.1.3.18), no gene assigned.